Organism: Oryza sativa ssp. indica
Source: MapMan bin assignment (PLAZA 5.0)

DNA helicase (1):
OsR498G0204325700.01

MSH4-MSH5 Holliday junction stabilizing heterodimer (2):
OsR498G0511109100.01, OsR498G0714321300.01

Transverse filament protein of synaptonemal complex (1):
OsR498G0408677700.01

SHOC1-PTD heterodimer (1):
OsR498G0204405600.01

Accessory protein (1):
OsR498G0102491300.01

Pachytene checkpoint protein (1):
OsR498G0408766900.01

Accessory protein (1):
OsR498G0203284600.01

MapMan bin: Cell cycle organisation > mitosis and meiosis > meiotic recombination > meiotic crossover > class I interference-sensitive crossover pathway
Identifier: 13.3.5.5.1
Parent bin: Cell cycle organisation > mitosis and meiosis > meiotic recombination > meiotic crossover
Child terms with annotated genes: Cell cycle organisation > mitosis and meiosis > meiotic recombination > meiotic crossover > class I interference-sensitive crossover pathway > DNA helicase (RCK/MER3) (1); Cell cycle organisation > mitosis and meiosis > meiotic recombination > meiotic crossover > class I interference-sensitive crossover pathway > MSH4-MSH5 Holliday junction stabilizing heterodimer (2); Cell cycle organisation > mitosis and meiosis > meiotic recombination > meiotic crossover > class I interference-sensitive crossover pathway > transverse filament protein of synaptonemal complex (ZYP1/ZIP1) (1); Cell cycle organisation > mitosis and meiosis > meiotic recombination > meiotic crossover > class I interference-sensitive crossover pathway > SHOC1-PTD heterodimer (1); Cell cycle organisation > mitosis and meiosis > meiotic recombination > meiotic crossover > class I interference-sensitive crossover pathway > accessory protein (SPO22/ZIP4) (1); Cell cycle organisation > mitosis and meiosis > meiotic recombination > meiotic crossover > class I interference-sensitive crossover pathway > pachytene checkpoint protein (PCH2/CRC1) (1); Cell cycle organisation > mitosis and meiosis > meiotic recombination > meiotic crossover > class I interference-sensitive crossover pathway > accessory protein (HEI10/ZIP3) (1)
